Tyrosine, Tryptophan, and Phenylalanine Metabolism in Streptacidiphilus oryzae TH49
Subsystem of EMBL GEMs Streptacidiphilus oryzae TH49, a genome-scale metabolic model of Streptacidiphilus oryzae TH49. It holds 21 reactions and 20 genes.
The model file names no subsystems; reactions are grouped by the subsystem or pathway that their identifiers have in BiGG, VMH, KEGG or MetaCyc, so a group may be only a fragment of its pathway.

1. 3-deoxy-D-arabino-heptulosonate 7-phosphate synthetase, EC 2.5.1.54
   D-Erythrose 4-phosphate + H2O + Phosphoenolpyruvate → 2-Dehydro-3-deoxy-D-arabino-heptonate 7-phosphate + Phosphate  (cytosol)
   Genes: WP_037577279.1

2. 3-dehydroquinate synthase, EC 4.2.3.4
   2-Dehydro-3-deoxy-D-arabino-heptonate 7-phosphate → 3-Dehydroquinate + Phosphate  (cytosol)
   Genes: WP_037570797.1

3. 3-dehydroquinate dehydratase, irreversible, EC 4.2.1.10
   3-Dehydroquinate → 3-Dehydroshikimate + H2O  (cytosol)
   Genes: WP_037576894.1

4. Shikimate dehydrogenase, EC 1.1.1.282
   3-Dehydroshikimate + H+ + NADPH ⇌ NADP+ + Shikimate  (cytosol)
   Genes: WP_037570196.1 or WP_037570800.1

5. Shikimate kinase, EC 2.7.1.71
   ATP + Shikimate → ADP + H+ + Shikimate 5-phosphate  (cytosol)
   Genes: WP_037570798.1 or WP_037572868.1

6. 3-phosphoshikimate 1-carboxyvinyltransferase, EC 2.5.1.19
   Phosphoenolpyruvate + Shikimate 5-phosphate ⇌ 5-O-(1-Carboxyvinyl)-3-phosphoshikimate + Phosphate  (cytosol)
   Genes: WP_037571530.1 or WP_037573040.1

7. Chorismate synthase, EC 4.2.3.5
   5-O-(1-Carboxyvinyl)-3-phosphoshikimate → Chorismate + Phosphate  (cytosol)

8. Anthranilate synthase, EC 4.1.3.27
   Chorismate + L-Glutamine → Anthranilate + L-Glutamate + H+ + Pyruvate  (cytosol)
   Genes: WP_051941036.1 or WP_084704603.1

9. Anthranilate phosphoribosyltransferase, EC 2.4.2.18
   Anthranilate + 5-Phospho-alpha-D-ribose 1-diphosphate → Diphosphate + N-(5-Phospho-D-ribosyl)anthranilate  (cytosol)
   Genes: WP_037577241.1

10. Phosphoribosylanthranilate isomerase (irreversible), EC 5.3.1.24
   N-(5-Phospho-D-ribosyl)anthranilate → 1-(2-Carboxyphenylamino)-1-deoxy-D-ribulose 5-phosphate  (cytosol)
   Genes: WP_037577401.1

11. Indole-3-glycerol-phosphate synthase, EC 4.1.1.48
   1-(2-Carboxyphenylamino)-1-deoxy-D-ribulose 5-phosphate + H+ → C'-(3-Indolyl)-glycerol 3-phosphate + CO2 + H2O  (cytosol)
   Genes: WP_037581605.1

12. Tryptophan synthase (indoleglycerol phosphate), EC 4.2.1.20
   C'-(3-Indolyl)-glycerol 3-phosphate + L-Serine → Glyceraldehyde 3-phosphate + H2O + L-Tryptophan  (cytosol)
   Genes: WP_037577428.1 and WP_051941042.1

13. Tryptophan synthase (indoleglycerol phosphate), EC 4.2.1.20
   C'-(3-Indolyl)-glycerol 3-phosphate → Glyceraldehyde 3-phosphate + Indole  (cytosol)
   Genes: WP_037577428.1 and WP_051941042.1

14. Tryptophan synthase (indole), EC 4.2.1.20
   Indole + L-Serine → H2O + L-Tryptophan  (cytosol)
   Genes: WP_037577428.1 and WP_051941042.1

15. Phenylalanine transaminase, EC 2.6.1.9
   2-Oxoglutarate + L-Phenylalanine ⇌ L-Glutamate + Phenylpyruvate  (cytosol)
   Genes: WP_037575239.1

16. Tyrosine transaminase, EC 2.6.1.1, 2.6.1.5, 2.6.1.57
   2-Oxoglutarate + L-Tyrosine ⇌ 3-(4-Hydroxyphenyl)pyruvate + L-Glutamate  (cytosol)
   Genes: WP_037575239.1

17. Chorismate mutase, EC 5.4.99.5
   Chorismate → Prephenate  (cytosol)
   Genes: WP_037576149.1

18. Prephenate dehydrogenase, EC 1.3.1.12
   NAD+ + Prephenate → 3-(4-Hydroxyphenyl)pyruvate + CO2 + NADH  (cytosol)
   Genes: WP_037571530.1 or WP_037576149.1

19. Prephenate dehydratase, EC 4.2.1.91
   H+ + Prephenate → CO2 + H2O + Phenylpyruvate  (cytosol)
   Genes: WP_037574435.1

20. Quinate dehydrogenase, EC 1.1.1.282
   NAD+ + Quinate ⇌ 3-Dehydroquinate + 2 H+ + NADH  (cytosol)
   Genes: WP_037570196.1

21. Indole 3 pyruvate decarboxylase, EC 4.1.1.74
   H+ + Indolepyruvate ⇌ CO2 + Indole 3 acetaldehyde  (cytosol)
   Genes: WP_037578033.1

Genes: WP_037577241.1, WP_051941036.1, WP_084704603.1, WP_037576149.1, WP_037577279.1, WP_037570797.1, WP_037576894.1, WP_037581605.1, WP_037578033.1, WP_037575239.1, WP_037571530.1, WP_037574435.1, WP_037577401.1, WP_037573040.1, WP_037570196.1, WP_037570800.1, WP_037570798.1, WP_037572868.1, WP_037577428.1, WP_051941042.1